Phenylalanine metabolism in Parabacteroides distasonis ERR2221168
Subsystem of AGORA2 Parabacteroides distasonis ERR2221168, a genome-scale metabolic model of Parabacteroides distasonis ERR2221168, version 2.01. It holds 14 reactions and 11 genes.
Reactions are grouped by the subsystem they have in other AGORA2 strains.

1. 3-deoxy-D-arabino-heptulosonate 7-phosphate synthetase (DDPA), EC 4.1.2.15
   D-Erythrose 4-phosphate + H2O + Phosphoenolpyruvate -> 2-Dehydro-3-deoxy-D-arabino-heptonate 7-phosphate + phosphate  (cytoplasm)
   Genes: ERR2221168.contigs.RAST.CDS.1802 and unknown genes

2. 3-dehydroquinate synthase (DHQS), EC 4.2.3.4
   2-Dehydro-3-deoxy-D-arabino-heptonate 7-phosphate -> 3-Dehydroquinate + phosphate  (cytoplasm)
   Genes: ERR2221168.contigs.RAST.CDS.2516

3. 3-dehydroquinate dehydratase, irreversible (DHQTi), EC 4.2.1.10
   3-Dehydroquinate -> 3-Dehydroshikimate + H2O  (cytoplasm)
   Genes: ERR2221168.contigs.RAST.CDS.2674

4. shikimate dehydrogenase (SHK3Dr), EC 1.1.1.25
   3-Dehydroshikimate + H+ + NADPH <-> NADP+ + Shikimate  (cytoplasm)
   Genes: ERR2221168.contigs.RAST.CDS.1943

5. shikimate kinase (SHKK), EC 2.7.1.71
   ATP + Shikimate -> ADP + H+ + Shikimate 5-phosphate  (cytoplasm)
   Genes: ERR2221168.contigs.RAST.CDS.3810

6. 3-phosphoshikimate 1-carboxyvinyltransferase (PSCVT), EC 2.5.1.19
   Phosphoenolpyruvate + Shikimate 5-phosphate <-> 5-O-(1-Carboxyvinyl)-3-phosphoshikimate + phosphate  (cytoplasm)
   Genes: ERR2221168.contigs.RAST.CDS.3756

7. chorismate synthase (CHORS), EC 4.2.3.5
   5-O-(1-Carboxyvinyl)-3-phosphoshikimate -> chorismate + phosphate  (cytoplasm)
   Genes: ERR2221168.contigs.RAST.CDS.3288

8. chorismate mutase (CHORM), EC 5.4.99.5
   chorismate -> Prephenate  (cytoplasm)

9. L-arogenate:2-oxoglutarate aminotransferase (LARGNAT), EC 2.6.1.57
   L-Arogenate + Oxaloacetate <-> L-aspartate + Prephenate  (cytoplasm)
   Genes: ERR2221168.contigs.RAST.CDS.1803

10. prephenate dehydratase (PPNDH), EC 4.2.1.51
   H+ + Prephenate -> CO2 + H2O + keto-phenylpyruvate  (cytoplasm)
   Genes: ERR2221168.contigs.RAST.CDS.1804

11. indolepyruvate ferredoxin oxidoreductase (phenylpyvurate) (IOR2), EC 1.2.7.8
   CoA + Oxidized ferredoxin + H+ + keto-phenylpyruvate <-> CO2 + Reduced ferredoxin + phenylacetyl-CoA(4-)  (cytoplasm)

12. phenylacetate-CoA ligase (PACCOALr), EC 6.2.1.30
   ATP + CoA + phenylacetate <-> AMP + phenylacetyl-CoA(4-) + Diphosphate  (cytoplasm)

13. Phenylalanine Transaminase (PHETA1), EC 2.6.1.1, 2.6.1.42, 2.6.1.5, 2.6.1.57, 2.6.1.58, 2.6.1.9
   2-Oxoglutarate + L-phenylalanine <-> L-glutamate + keto-phenylpyruvate  (cytoplasm)
   Genes: ERR2221168.contigs.RAST.CDS.1803 or (ERR2221168.contigs.RAST.CDS.4200 and unknown gene)

14. Phenylpyruvate:Oxygen Oxidoreductase (Hydroxylating, Decarboxylating) (PPOR), EC 1.13.11.27
   O2 + keto-phenylpyruvate -> 2-Hydroxyphenylacetate + CO2  (cytoplasm)
   Genes: ERR2221168.contigs.RAST.CDS.3877